Pathway: Naphthalene degradation - Agrobacterium rubi
KEGG pathway arui00626
Organism: Agrobacterium rubi (Prokaryotes > Bacteria > Alphaproteobacteria > Agrobacterium)
The steps and any description are KEGG's general ones. This genome's genes are matched to them by orthology.
Class: Metabolism > Xenobiotics biodegradation and metabolism

Reactions
* 1-Hydroxymethylnaphthalene => 1-Naphthaldehyde. 1-Hydroxymethylnaphthalene + NAD+ <=> 1-Naphthaldehyde + NADH + H+ (R06917, EC 1.1.1.1). Catalysed by alcohol dehydrogenase: G6M88_03295; S-(hydroxymethyl)glutathione dehydrogenase / alcohol dehydrogenase: G6M88_00165.
* (2-Naphthyl)methanol => 2-Naphthaldehyde. (2-Naphthyl)methanol + NAD+ <=> 2-Naphthaldehyde + NADH + H+ (R06927, EC 1.1.1.1). Catalysed by alcohol dehydrogenase: G6M88_03295; S-(hydroxymethyl)glutathione dehydrogenase / alcohol dehydrogenase: G6M88_00165.
